Target: Ube2o
Organism: Mus musculus (translated from human by orthology)
Evidence: text mining, prediction, high-throughput screens or automatic expansion of pathway diagrams; not curated as such by hand
Identifier: Q6ZPJ3
Protein name: (E3-independent) E2 ubiquitin-conjugating enzyme UBE2O

Text-mined or predicted regulation:
- Transcription factors without a cited paper, each regulates transcription of Ube2o: Atf7, Bach1, Bach2, Bhlhe22, Gm28047, Irf2, Klf1, Neurod1, Nfe2l2, Zc3h8, Zhx1, Znf318 [ReMap, DoRothEA confidence D]; Cebpa, Ctcf, Egr1, Esr1, Fos, Foxa1, Gata2, Hnf4a, Mitf, Stat1, Tfap2c [PAZAR, DoRothEA confidence D]; E2f4 [ARACNe-GTEx, PAZAR, DoRothEA confidence D]; Spi1 [HOCOMOCO, PAZAR, DoRothEA confidence C]